One subsystem of Nitrospiraceae bacterium isolate NOB02 (Dengtongchu/Genome-metabolic-model), a genome-scale metabolic model of Nitrospiraceae bacterium: 8 reactions and 3 genes.
The model file names no subsystems; reactions are grouped by the subsystem or pathway that their identifiers have in BiGG, VMH, KEGG or MetaCyc, so a group may be only a fragment of its pathway.

1. 3-Methyl-2-oxopentanoate:lipoamide oxidoreductase(decarboxylating and acceptor-2-methylpropanoylating), EC 1.2.4.4
   (S)-3-Methyl-2-oxopentanoate + H+ + Lipoamide => S-(2-Methylbutanoyl)-dihydrolipoamide + CO2  (cytosol)
   Genes: MEX5283779_1

2. S-2-methylbutanoyl-CoA enzyme N6-dihydrolipoyllysine
   S-(2-Methylbutanoyl)-dihydrolipoamide + CoA <=> 2-Methylbutanoyl-CoA + Dihydrolipoamide  (cytosol)
   Genes: MEX5281397_1

3. 2-methylpropanoyl-CoA enzyme N6-dihydrolipoyllysine
   Dihydrolipoamide + Isobutyryl-CoA <=> S-(2-Methylpropanoyl)-dihydrolipoamide + CoA + H+  (cytosol)
   Genes: MEX5281397_1

4. BKDA2
   3-Methyl-2-oxobutanoate + Lipoamide => S-(2-Methylpropanoyl)-dihydrolipoamide + CO2  (cytosol)
   Genes: MEX5283779_1

5. Glycerophosphodiester phosphodiesterase (Glycerophosphocholine)
   Sn-Glycero-3-phosphocholine + H2O => Choline + Glycerol 3-phosphate + H+  (extracellular space)
   Genes: MEX5281030_1

6. Glycerophosphodiester phosphodiesterase (Glycerophosphoethanolamine)
   Glycerophosphoglycerol + H2O => Glycerol 3-phosphate + Glycerol + H+  (extracellular space)
   Genes: MEX5281030_1

7. Glycerophosphodiester phosphodiesterase (Glycerophosphoserine)
   Glycerophosphoserine + H2O => Glycerol 3-phosphate + H+ + L-Serine  (extracellular space)
   Genes: MEX5281030_1

8. Glycerophosphodiester phosphodiesterase (Glycerophosphoglycerol)
   Glycerophosphoglycerol [extracellular space] + H2O [cytosol] => Glycerol 3-phosphate [cytosol] + Glycerol [cytosol] + H+ [cytosol]
   Genes: MEX5281030_1

Genes: MEX5283779_1, MEX5281397_1, MEX5281030_1

Subsystem: Lipid Metabolism